Fructose and mannose metabolism in Francisella salimarina
Subsystem of 2599927.4 (emmamglass/ProbioticsAndWomensHealth), a genome-scale metabolic model of Francisella salimarina. It holds 11 reactions and 13 genes.
The model file names no subsystems; reactions are grouped by the subsystem or pathway that their identifiers have in BiGG, VMH, KEGG or MetaCyc, so a group may be only a fragment of its pathway.
Identifiers like fmi:F0R74_05895 are KEGG genes, often of other species, which seem to stand in for this genome's matching genes.

- D-Mannose1-phosphate <=> D-mannose-6-phosphate in the cytosol. D-Mannose 6-phosphate 1,6-phosphomutase (EC 5.4.2.8), encoded by fmi:F0R74_05895.
- D-mannose-6-phosphate <=> 6-O-phosphonato-beta-D-fructofuranose in the cytosol. D-mannose-6-phosphate aldose-ketose-isomerase (EC 5.3.1.8), encoded by fmi:F0R74_00435 or taa:NMY3_02944.
- ATP + D-Fructose <=> ADP + H+ + 6-O-phosphonato-beta-D-fructofuranose in the cytosol. ATP:D-fructose 6-phosphotransferase (EC 2.7.1.1, 2.7.1.4), encoded by fmi:F0R74_01675.
- GTP + D-Mannose1-phosphate => PPi + GDP-mannose in the cytosol. Mannose-1-Phosphate Guanylyltransferase (EC 2.7.7.13), encoded by ful:C4N20_04100 or fmi:F0R74_06075.
- GDP-mannose => H2O + GDP-4-dehydro-D-rhamnose in the cytosol. GDP-D-mannose 4,6-dehydratase (EC 4.2.1.47), encoded by hty:BN2458_PEG0800 or fmi:F0R74_06070.
- GDP-4-dehydro-D-rhamnose + NADPH + H+ <=> GDP-L-fucose + NADP in the cytosol. GDP-L-fucose synthase (EC 1.1.1.271), encoded by fmi:F0R74_06065.
- GDP-D-rhamnose + NADP <=> NADPH + H+ + GDP-4-dehydro-D-rhamnose in the cytosol. GDP-6-deoxy-D-mannose:NADP+ 4-oxidoreductase (EC 1.1.1.187, 1.1.1.281), encoded by fmi:F0R74_08665.
- GDP-D-rhamnose + NAD <=> NADH + H+ + GDP-4-dehydro-D-rhamnose in the cytosol. GDP-6-deoxy-D-mannose:NAD+ 4-oxidoreductase (EC 1.1.1.187, 1.1.1.281), encoded by fmi:F0R74_08665.
- Levan + H2O <=> D-Fructose in the cytosol. beta-D-Fructan fructohydrolase (EC 3.2.1.80), encoded by marf:CJ739_2575.
- Protein N-pros-phosphohistidine + D-Fructose <=> Protein histidine + D-fructose-1-phosphate in the cytosol. Protein-N(pai)-phosphohistidine:sugar N(pai)-phosphotransferase (EC 2.7.1.69), encoded by efr:EFREU_v1c02880.
- D-fructose-1-phosphate <=> Glycerone-phosphate + D-Glyceraldehyde in the cytosol. D-Fructose 1-phosphate D-glyceraldehyde-3-phosphate-lyase (EC 4.1.2.13), encoded by frt:F7308_0997.

Genes: fmi:F0R74_05895, fmi:F0R74_06065, hty:BN2458_PEG0800, fmi:F0R74_06070, ful:C4N20_04100, fmi:F0R74_06075, frt:F7308_0997, fmi:F0R74_00435, taa:NMY3_02944, marf:CJ739_2575, efr:EFREU_v1c02880, fmi:F0R74_01675, fmi:F0R74_08665